L-tryptophan biosynthesis in Mucor saturninus

Class: Amino-acid biosynthesis. Proteins placed by automatic annotation (unreviewed entries).

Sub-pathway: L-tryptophan from chorismate
Step 4 of 5: indole-3-glycerol-phosphate synthase (EC 4.1.1.48); phosphoribosylanthranilate isomerase (EC 5.3.1.24); anthranilate synthase (EC 4.1.3.27). Genes: INT47_008563 (A0A8H7R8L2)
  1-(2-carboxyphenylamino)-1-deoxy-D-ribulose 5-phosphate + H(+) = (1S,2R)-1-C-(indol-3-yl)glycerol 3-phosphate + CO2 + H2O [RHEA:23476]
  N-(5-phospho-beta-D-ribosyl)anthranilate = 1-(2-carboxyphenylamino)-1-deoxy-D-ribulose 5-phosphate [RHEA:21540]
  chorismate + L-glutamine = anthranilate + pyruvate + L-glutamate + H(+) [RHEA:21732]
Step 5 of 5: tryptophan synthase (EC 4.2.1.20). Genes: INT47_011316 (A0A8H7RLC4)
  (1S,2R)-1-C-(indol-3-yl)glycerol 3-phosphate + L-serine = D-glyceraldehyde 3-phosphate + L-tryptophan + H2O [RHEA:10532]

Not placed at a step:
Other members. Genes: INT47_000663 (A0A8H7RN17)
